A KEGG organism pathway
Organism: Gracilinema caldarium (Prokaryotes > Bacteria > Spirochaetota > Gracilinema)
Genes are placed on KEGG's reference pathway by orthology. The organism may not use every step.

[Reaction sequence 1]
1. Pyruvate + Thiamin diphosphate => 2-(alpha-Hydroxyethyl)thiamine diphosphate. Pyruvate + Thiamin diphosphate <=> 2-(alpha-Hydroxyethyl)thiamine diphosphate + CO2 (R00014, EC 1.2.4.1). Catalysed by pyruvate dehydrogenase E1 component subunit alpha: Spica_1710; pyruvate dehydrogenase E1 component subunit beta: Spica_1709.
2. 2-(alpha-Hydroxyethyl)thiamine diphosphate + Enzyme N6-(lipoyl)lysine <=> [Dihydrolipoyllysine-residue acetyltransferase] S-acetyldihydrolipoyllysine + Thiamin diphosphate (R03270, EC 1.2.4.1). Catalysed by pyruvate dehydrogenase E1 component subunit alpha: Spica_1710; pyruvate dehydrogenase E1 component subunit beta: Spica_1709.
3. [Dihydrolipoyllysine-residue acetyltransferase] S-acetyldihydrolipoyllysine <=> Acetyl-CoA + Enzyme N6-(dihydrolipoyl)lysine. Acetyl-CoA + Enzyme N6-(dihydrolipoyl)lysine <=> CoA + [Dihydrolipoyllysine-residue acetyltransferase] S-acetyldihydrolipoyllysine (R02569, EC 2.3.1.12). Catalysed by pyruvate dehydrogenase E2 component (dihydrolipoyllysine-residue acetyltransferase): Spica_1708, Spica_1982.
- Alternative to steps 1-3: Pyruvate => Acetyl-CoA. Pyruvate + CoA + NAD+ <=> Acetyl-CoA + CO2 + NADH + H+ (R00209, EC 1.2.1.104). Catalysed by pyruvate dehydrogenase E1 component subunit alpha: Spica_1710; pyruvate dehydrogenase E1 component subunit beta: Spica_1709; dihydrolipoyl dehydrogenase: Spica_1707, Spica_1983; pyruvate dehydrogenase E2 component (dihydrolipoyllysine-residue acetyltransferase): Spica_1708, Spica_1982. Alternatively: 2 Reduced ferredoxin + Acetyl-CoA + CO2 + 2 H+ <=> 2 Oxidized ferredoxin + Pyruvate + CoA (R01196, EC 1.2.7.1, 1.2.7.11). Catalysed by 2-oxoglutarate/2-oxoacid ferredoxin oxidoreductase subunit alpha: Spica_2637; 2-oxoglutarate/2-oxoacid ferredoxin oxidoreductase subunit beta: Spica_2636; pyruvate-ferredoxin/flavodoxin oxidoreductase: Spica_2484. Alternatively: Pyruvate + CoA + Oxidized flavodoxin <=> Acetyl-CoA + CO2 + Reduced flavodoxin (R10866, EC 1.2.8.1). Catalysed by pyruvate-ferredoxin/flavodoxin oxidoreductase: Spica_2484.
4. Enzyme N6-(dihydrolipoyl)lysine <=> Enzyme N6-(lipoyl)lysine. Enzyme N6-(dihydrolipoyl)lysine + NAD+ <=> Enzyme N6-(lipoyl)lysine + NADH + H+ (R07618, EC 1.8.1.4). Catalysed by dihydrolipoyl dehydrogenase: Spica_1707, Spica_1983.

[Reaction sequence 2]
1. Acetyl-CoA <=> Acetyl phosphate. Acetyl-CoA + Orthophosphate <=> CoA + Acetyl phosphate (R00230, EC 2.3.1.8). Catalysed by phosphate acetyltransferase: Spica_1147.
2. Acetyl phosphate <=> Acetate. ATP + Acetate <=> ADP + Acetyl phosphate (R00315, EC 2.7.2.1). Catalysed by acetate kinase: Spica_0710, Spica_2367.

[Further reactions]
- Pyruvate <=> Phosphoenolpyruvate. ATP + Pyruvate + Orthophosphate <=> AMP + Phosphoenolpyruvate + Diphosphate (R00206, EC 2.7.9.1). Catalysed by pyruvate, orthophosphate dikinase: Spica_1144, Spica_1304.
- Phosphoenolpyruvate => Pyruvate. ATP + Pyruvate <=> ADP + Phosphoenolpyruvate (R00200, EC 2.7.1.40). Catalysed by pyruvate kinase: Spica_0776.
- Acetyl phosphate => Acetate. Acetyl phosphate + H2O <=> Acetate + Orthophosphate (R00317, EC 3.6.1.7). Catalysed by acylphosphatase: Spica_0472.
- Acetate <=> Acetyl adenylate. ATP + Acetate <=> Diphosphate + Acetyl adenylate (R00316, EC 6.2.1.1). Catalysed by acetyl-CoA synthetase: Spica_2323.
- Acetyl adenylate <=> Acetyl-CoA. Acetyl adenylate + CoA <=> AMP + Acetyl-CoA (R00236, EC 6.2.1.1). Catalysed by acetyl-CoA synthetase: Spica_2323.
- (S)-Malate <=> Pyruvate. (S)-Malate + NAD+ <=> Pyruvate + CO2 + NADH + H+ (R00214, EC 1.1.1.38). Catalysed by malate dehydrogenase (oxaloacetate-decarboxylating): Spica_2803.
- Acetyl-CoA => Malonyl-CoA. ATP + Acetyl-CoA + HCO3- <=> ADP + Orthophosphate + Malonyl-CoA (R00742, EC 6.4.1.2). Catalysed by acetyl-CoA carboxylase, biotin carboxylase subunit: Spica_2042; acetyl-CoA carboxylase carboxyl transferase subunit alpha: Spica_2044; acetyl-CoA carboxylase carboxyl transferase subunit beta: Spica_2043.
- Acetyl-CoA => alpha-Isopropylmalate. alpha-Isopropylmalate + CoA <=> Acetyl-CoA + 3-Methyl-2-oxobutanoic acid + H2O (R01213, EC 2.3.3.13). Catalysed by 2-isopropylmalate synthase: Spica_2674, Spica_2675.
- (R)-Lactate <=> Pyruvate. (R)-Lactate + NAD+ <=> Pyruvate + NADH + H+ (R00704, EC 1.1.1.28). Catalysed by D-lactate dehydrogenase: Spica_0964.
- Phosphoenolpyruvate => Pyruvate. Nucleoside triphosphate + Pyruvate <=> NDP + Phosphoenolpyruvate (R02320, EC 2.7.1.40). Catalysed by pyruvate kinase: Spica_0776.
- Oxaloacetate <=> Phosphoenolpyruvate. GTP + Oxaloacetate <=> GDP + Phosphoenolpyruvate + CO2 (R00431, EC 4.1.1.32). Catalysed by phosphoenolpyruvate carboxykinase (GTP): Spica_2387.
- Oxaloacetate <=> Phosphoenolpyruvate. ITP + Oxaloacetate <=> IDP + Phosphoenolpyruvate + CO2 (R00726, EC 4.1.1.32). Catalysed by phosphoenolpyruvate carboxykinase (GTP): Spica_2387.
- Oxaloacetate => Pyruvate. Oxaloacetate + 2 Sodium cation <=> Pyruvate + CO2 + 2 Sodium cation (R12212, EC 7.2.4.2). Catalysed by oxaloacetate decarboxylase (Na+ extruding) subunit alpha: Spica_1031; carboxybiotin decarboxylase: Spica_1032.
- (S)-Malate <=> Fumarate. (S)-Malate <=> Fumarate + H2O (R01082, EC 4.2.1.2). Catalysed by fumarate hydratase, class I: Spica_1190.
- Ethanol <=> Acetaldehyde. Ethanol + NADP+ <=> Acetaldehyde + NADPH + H+ (R00746, EC 1.1.1.2). Catalysed by alcohol dehydrogenase (NADP+): Spica_2348.
- (R)-S-Lactoylglutathione => (R)-Lactate. (R)-S-Lactoylglutathione + H2O <=> Glutathione + (R)-Lactate (R01736, EC 3.1.2.6). Catalysed by hydroxyacylglutathione hydrolase: Spica_0545, Spica_1159.

This pathway is Pyruvate metabolism - Gracilinema caldarium.
KEGG pathway scd00620
Class: Metabolism > Carbohydrate metabolism

[Modules complete in this genome]
- Phosphate acetyltransferase-acetate kinase pathway, acetyl-CoA => acetate (M00579)
- Pyruvate oxidation, pyruvate => acetyl-CoA (M00307)
